EMBL GEMs Nitrosococcus watsonii C 113: Alternate Carbon Metabolism
Organism: Nitrosococcus watsonii C 113
68 reactions and 50 genes.
The model file names no subsystems; reactions are grouped by the subsystem or pathway that their identifiers have in BiGG, VMH, KEGG or MetaCyc, so a group may be only a fragment of its pathway.

1. S-Propane-1,2-diol facilitated transport
   (S)-Propane-1,2-diol [extracellular space] ⇌ (S)-Propane-1,2-diol [cytosol]

2. Lacaldehyde reductase (S-propane-1,2-diol forming), EC 1.1.1.77
   H+ + L-Lactaldehyde + NADH ⇌ (S)-Propane-1,2-diol + NAD+  (cytosol)
   Genes: WP_013220446.1

3. Arabinose-5-phosphate isomerase, EC 5.3.1.13
   D-Ribulose 5-phosphate ⇌ D-Arabinose 5-phosphate  (cytosol)
   Genes: WP_013219381.1

4. N-acetylmuramate 6-phosphate hydrolase, EC 4.2.1.126
   N-acetylmuramate 6-phosphate + H2O → N-Acetyl-D-glucosamine 6-phosphate + D-Lactate  (cytosol)

5. N-acetylmannosamine 6-phosphate epimerase, EC 5.1.3.9
   N-Acetyl-D-mannosamine 6-phosphate ⇌ N-Acetyl-D-glucosamine 6-phosphate  (cytosol)

6. Alcohol dehydrogenase (glycerol), EC 1.1.1.72
   D-Glyceraldehyde + H+ + NADH ⇌ Glycerol + NAD+  (cytosol)
   Genes: WP_013220655.1

7. Glycerol kinase, EC 2.7.1.30
   ATP + Glycerol → ADP + Glycerol 3-phosphate + H+  (cytosol)
   Genes: WP_013221610.1

8. Glycerol-3-phosphate dehydrogenase (NADP), EC 1.1.1.94
   Glycerol 3-phosphate + NADP+ ⇌ Dihydroxyacetone phosphate + H+ + NADPH  (cytosol)
   Genes: WP_041350357.1

9. Aldehyde dehydrogenase (acetaldehyde, NAD), EC 1.2.1.5
   Acetaldehyde + H2O + NAD+ → Acetate + 2 H+ + NADH  (cytosol)
   Genes: WP_013219586.1 or WP_013220446.1 or WP_013221791.1 or WP_083781470.1

10. Aldehyde dehydrogenase (acetaldehyde, NADP), EC 1.2.1.5
   Acetaldehyde + H2O + NADP+ → Acetate + 2 H+ + NADPH  (cytosol)
   Genes: WP_013221791.1

11. Aldehyde dehydrogenase (propanal, NADP)
   H2O + NADP+ + Propanal → 2 H+ + NADPH + Propionate (n-C3:0)  (cytosol)
   Genes: WP_013221791.1

12. Acetate-CoA ligase (ADP-forming), EC 6.2.1.13
   ATP + CoA + Propionate (n-C3:0) → ADP + Phosphate + Propanoyl-CoA  (cytosol)

13. 2-methylcitrate synthase, EC 2.3.3.5
   H2O + Oxaloacetate + Propanoyl-CoA → 2-Methylcitrate + CoA + H+  (cytosol)
   Genes: WP_013219930.1

14. 2-methylcitrate dehydratase, EC 4.2.1.79
   2-Methylcitrate → Cis-2-Methylaconitate + H2O  (cytosol)
   Genes: WP_013219931.1

15. 2-methylisocitrate dehydratase, EC 4.2.1.99
   Cis-2-Methylaconitate + H2O ⇌ Methylisocitrate  (cytosol)
   Genes: WP_013220340.1 or WP_013221621.1

16. Methylisocitrate lyase, EC 4.1.3.30
   Methylisocitrate ⇌ Pyruvate + Succinate  (cytosol)
   Genes: WP_013219929.1 or WP_013220231.1

17. Pyruvate synthase
   2-Oxobutanoate + CoA + Ferredoxin (oxidized form 4:2) ⇌ CO2 + H+ + Propanoyl-CoA + Ferredoxin (reduced form 4:2)  (cytosol)

18. Butyraldehyde:ferredoxin oxidoreductase
   Butanal + H2O + Ferredoxin (oxidized form 4:2) ⇌ Butyrate (n-C4:0) + 3 H+ + Ferredoxin (reduced form 4:2)  (cytosol)

19. 4-methyl-2-oxopentaoate dehydrogenase (ferredoxin)
   4-Methyl-2-oxopentanoate + CoA + Ferredoxin (oxidized form 4:2) ⇌ CO2 + H+ + Isovaleryl-CoA + Ferredoxin (reduced form 4:2)  (cytosol)

20. Aldehyde dehydrogenase (butanal, NAD)
   Butanal + H2O + NAD+ → Butyrate (n-C4:0) + 2 H+ + NADH  (cytosol)
   Genes: WP_083781470.1

21. Allantoate amidohydrolase, EC 3.5.3.9
   Allantoate + 2 H+ + 2 H2O → CO2 + 2 Ammonium + (-)-Ureidoglycolate  (cytosol)
   Genes: WP_013221227.1

22. N-acetyl-D-mannosamine kinase, EC 2.7.1.60
   N-Acetyl-D-mannosamine + ATP → N-Acetyl-D-mannosamine 6-phosphate + ADP + H+  (cytosol)
   Genes: WP_013219373.1

23. L-fucose isomerase, EC 5.3.1.3
   D Arabinose ⇌ D-Ribulose  (cytosol)
   Genes: WP_013219845.1

24. 3,5-cyclic-nucleotide phosphodiesterase
   H2O + Cyclic diguanosine monophosphate → H+ + 5-Phosphoguanylyl(3->5)guanosine  (cytosol)
   Genes: WP_013220194.1 or WP_013220512.1 or WP_013221148.1 or WP_013221585.1 or WP_013221855.1

25. Cytidine hydrolase, EC 3.2.2.8
   Cytidine + H2O → Cytosine + D-Ribose  (cytosol)

26. Ribokinase, EC 2.7.1.15
   ATP + D-Ribose → ADP + H+ + Alpha-D-Ribose 5-phosphate  (cytosol)
   Genes: WP_013219321.1

27. Phosphopentomutase, EC 5.4.2, 5.4.2.2, 5.4.2.7
   Alpha-D-Ribose 1-phosphate ⇌ Alpha-D-Ribose 5-phosphate  (cytosol)
   Genes: WP_013220398.1

28. Hexokinase (D-mannose:ATP), EC 2.7.1.7
   ATP + D-Mannose → ADP + H+ + D-Mannose 6-phosphate  (cytosol)

29. Mannose-6-phosphate isomerase, EC 5.3.1.8
   D-Mannose 6-phosphate ⇌ D-Fructose 6-phosphate  (cytosol)
   Genes: WP_013220560.1

30. Phosphomannomutase, EC 5.4.2.8
   D-Mannose 1-phosphate ⇌ D-Mannose 6-phosphate  (cytosol)
   Genes: WP_013221664.1 or WP_013221832.1

31. Hydroxypyruvate reductase (NADH), EC 1.1.1.81
   H+ + Hydroxypyruvate + NADH → (R)-Glycerate + NAD+  (cytosol)
   Genes: WP_013219857.1 or WP_013220105.1

32. Tartronate semialdehyde reductase, EC 1.1.1.60
   2-Hydroxy-3-oxopropanoate + H+ + NADH ⇌ (R)-Glycerate + NAD+  (cytosol)
   Genes: WP_013220064.1

33. Lactaldehyde dehydrogenase, EC 1.2.1.22
   H2O + L-Lactaldehyde + NAD+ → 2 H+ + L-Lactate + NADH  (cytosol)
   Genes: WP_013221791.1 or WP_083781470.1

34. Phenylacetate-CoA ligase, EC 6.2.1.30
   ATP + CoA + Phenylacetic acid → AMP + Phenylacetyl-CoA + Diphosphate  (cytosol)
   Genes: WP_013220724.1

35. Ring 1,2-phenylacetyl-CoA epoxidase (NADPH)
   H+ + NADPH + O2 + Phenylacetyl-CoA → H2O + NADP+ + Ring 1,2-epoxyphenylacetyl-CoA  (cytosol)

36. Ring 1,2-epoxyphenylacetyl-CoA isomerase (oxepin-CoA forming)
   Ring 1,2-epoxyphenylacetyl-CoA ⇌ 2-oxepin-2(3H)-ylideneacetyl-CoA  (cytosol)

37. Oxepin-CoA hydrolase/ 3-oxo-5,6-dehydrosuberyl-CoA semialdehyde dehydrogenase (NADP+)
   2-oxepin-2(3H)-ylideneacetyl-CoA + 2 H2O + NADP+ → 3-oxo-5,6-dehydrosuberyl-CoA + 2 H+ + NADPH  (cytosol)

38. 3-oxo-5,6-dehydrosuberyl-CoA thiolase, EC 2.3.1.223
   3-oxo-5,6-dehydrosuberyl-CoA + CoA → 2,3-dehydroadipyl-CoA + Acetyl-CoA  (cytosol)

39. 2,3-dehydroadipyl-CoA hydratase, EC 4.2.1.17
   2,3-dehydroadipyl-CoA + H2O ⇌ (3S)-3-Hydroxyadipyl-CoA  (cytosol)
   Genes: WP_013220395.1

40. 3-hydroxyadipyl-CoA dehydrogenase (NAD+), EC 1.1.1.35
   (3S)-3-Hydroxyadipyl-CoA + NAD+ ⇌ H+ + NADH + 3-Oxoadipyl-CoA  (cytosol)

41. Phosphoglycolate phosphatase, EC 3.1.3.18
   2-Phosphoglycolate + H2O → Glycolate + Phosphate  (cytosol)
   Genes: WP_013219263.1 or WP_013219702.1 or WP_013219806.1

42. Glycolate oxidase
   Glycolate + Ubiquinone-8 → Glyoxylate + Ubiquinol-8  (cytosol)
   Genes: (WP_013221164.1 and WP_013221449.1) or (WP_013221164.1 and WP_013221167.1 and WP_013221449.1)

43. Glycolate oxidase
   Glycolate + Menaquinone 8 → Glyoxylate + Menaquinol 8  (cytosol)
   Genes: (WP_013221164.1 and WP_013221449.1) or (WP_013221164.1 and WP_013221167.1 and WP_013221449.1)

44. Glycolate oxidase
   2-Demethylmenaquinone 8 + Glycolate → 2-Demethylmenaquinol 8 + Glyoxylate  (cytosol)
   Genes: (WP_013221164.1 and WP_013221449.1) or (WP_013221164.1 and WP_013221167.1 and WP_013221449.1)

45. Sucrose hydrolyzing enzyme, EC 3.2.1.48
   H2O + Sucrose → D-Fructose + D-Glucose  (cytosol)

46. Hexokinase (D-fructose:ATP), EC 2.7.1.4
   ATP + D-Fructose → ADP + D-Fructose 6-phosphate + H+  (cytosol)
   Genes: WP_013221902.1

47. Trehalose-6-phosphate hydrolase, EC 3.2.1.93
   H2O + Alpha,alpha'-Trehalose 6-phosphate → D-Glucose 6-phosphate + D-Glucose  (cytosol)
   Genes: WP_013219854.1 or WP_013221180.1

48. UDPglucose 4-epimerase, EC 5.1.3.2
   UDPglucose ⇌ UDPgalactose  (cytosol)
   Genes: WP_013219965.1 or WP_013221035.1 or WP_013221090.1 or WP_013221665.1

49. Xylose isomerase, EC 5.3.1.5
   D-Xylose ⇌ D-Xylulose  (cytosol)

50. Xylulokinase, EC 2.7.1.17
   ATP + D-Xylulose → ADP + H+ + D-Xylulose 5-phosphate  (cytosol)
   Genes: WP_013220431.1

51. Amylomaltase (maltotriose), EC 2.4.1.25
   Maltose + Maltotriose → D-Glucose + Maltotetraose  (cytosol)
   Genes: WP_013219832.1

52. Amylomaltase (maltotetraose), EC 2.4.1.25
   Maltose + Maltotetraose → D-Glucose + Maltopentaose  (cytosol)
   Genes: WP_013219832.1

53. Amylomaltase (maltopentaose), EC 2.4.1.25
   Maltose + Maltopentaose → D-Glucose + Maltohexaose  (cytosol)
   Genes: WP_013219832.1

54. Amylomaltase (maltohexaose), EC 2.4.1.25
   Maltose + Maltohexaose → D-Glucose + Maltoheptaose  (cytosol)
   Genes: WP_013219832.1

55. Maltodextrin phosphorylase (maltoheptaose), EC 2.4.1.1
   Maltoheptaose + Phosphate ⇌ D-Glucose 1-phosphate + Maltohexaose  (cytosol)

56. Maltodextrin phosphorylase (maltopentaose), EC 2.4.1.1
   Maltopentaose + Phosphate ⇌ D-Glucose 1-phosphate + Maltotetraose  (cytosol)

57. Maltodextrin phosphorylase (maltohexaose), EC 2.4.1.1
   Maltohexaose + Phosphate ⇌ D-Glucose 1-phosphate + Maltopentaose  (cytosol)

58. Maltooligosyltrehalose synthase (maltopentaose)
   Maltopentaose → Maltotriosyltrehalose  (cytosol)
   Genes: WP_013220476.1

59. Maltooligosyltrehalose trehalohydrolase (maltotriosyltrehalose)
   H2O + Maltotriosyltrehalose → Maltotriose + Trehalose  (cytosol)
   Genes: WP_013220477.1

60. Maltodextrin glucosidase (maltotriose), EC 3.2.1.20
   H2O + Maltotriose → D-Glucose + Maltose  (cytosol)
   Genes: WP_013219854.1

61. Maltose trehalose isomerase, EC 5.4.99.16
   Trehalose ⇌ Maltose  (cytosol)
   Genes: WP_013221179.1

62. Maltodextrin glucosidase (maltotetraose)
   H2O + Maltotetraose → D-Glucose + Maltotriose  (cytosol)
   Genes: WP_013219854.1

63. Maltooligosyltrehalose synthase (maltotetraose)
   Maltotetraose → Maltosyltrehalose  (cytosol)
   Genes: WP_013220476.1

64. Maltooligosyltrehalose trehalohydrolase (maltosyltrehalose)
   H2O + Maltosyltrehalose → Maltose + Trehalose  (cytosol)
   Genes: WP_013220477.1

65. Maltooligosyltrehalose synthase (maltohexaose)
   Maltohexaose → Maltotetraosyltrehalose  (cytosol)
   Genes: WP_013220476.1

66. Maltooligosyltrehalose trehalohydrolase (maltotetraosyltrehalose)
   H2O + Maltotetraosyltrehalose → Maltotetraose + Trehalose  (cytosol)
   Genes: WP_013220477.1

67. Maltooligosyltrehalose synthase (maltoheptaose)
   Maltoheptaose → Maltopentaosyltrehalose  (cytosol)
   Genes: WP_013220476.1

68. Maltooligosyltrehalose trehalohydrolase (maltopentaosyltrehalose)
   H2O + Maltopentaosyltrehalose → Maltopentaose + Trehalose  (cytosol)
   Genes: WP_013220477.1

Genes: WP_013219381.1, WP_013220655.1, WP_013219586.1, WP_013220446.1, WP_013221791.1, WP_083781470.1, WP_013221227.1, WP_013219832.1, WP_013219373.1, WP_013219845.1, WP_013220194.1, WP_013220512.1, WP_013221148.1, WP_013221585.1, WP_013221855.1, WP_013220395.1, WP_041350357.1, WP_013221164.1, WP_013221449.1, WP_013221167.1, WP_013221610.1, WP_013221902.1, WP_013219857.1, WP_013220105.1, WP_013220560.1, WP_013219931.1, WP_013219929.1, WP_013220231.1, WP_013219930.1, WP_013220340.1, WP_013221621.1, WP_013219854.1, WP_013220477.1, WP_013220476.1, WP_013221179.1, WP_013220724.1, WP_013219263.1, WP_013219702.1, WP_013219806.1, WP_013221664.1, WP_013221832.1, WP_013220398.1, WP_013219321.1, WP_013221180.1, WP_013220064.1, WP_013219965.1, WP_013221035.1, WP_013221090.1, WP_013221665.1, WP_013220431.1